AGORA2 Nesterenkonia massiliensis NP1: Pyruvate metabolism
Organism: Nesterenkonia massiliensis NP1
11 reactions and 9 genes.
Reactions are grouped by the subsystem they have in other AGORA2 strains.

- Aminoacetaldehyde + H2O + NAD+ <-> Glycine + 2 H+ + NADH in the cytoplasm. aldehyde dehydrogenase (aminoacetaldehyde, nad[c]) (EC 1.2.1.3), encoded by TX78_RS06725.
- Acetyl-CoA + Carboxybiotin-carboxyl-carrier protein -> Holocarboxylase (biotin covalent bound to Lys residue of apoC) + Malonyl-CoA in the cytoplasm. Acetyl-CoA:carbon-dioxide ligase (ADP-forming) (EC 6.4.1.2), encoded by TX78_RS04370 and TX78_RS04370.
- Acetyl phosphate + H2O -> Acetate + H+ + phosphate in the cytoplasm. acylphosphatase (2) (EC 3.6.1.7), encoded by TX78_RS04885.
- CO2 + NADH + Succinyl-CoA -> 2-Oxoglutarate + CoA + NAD+ in the cytoplasm. 2-Oxogluterate synthase (EC 1.2.4.2, 1.8.1.4, 2.3.1.61), encoded by TX78_RS02205.
- D-Glyceraldehyde + H+ + NADH <-> Glycerol + NAD+ in the cytoplasm. alcohol dehydrogenase (glycerol) (EC 1.1.1.1), encoded by TX78_RS09215.
- H2O + (R)-S-lactoylglutathionate(1-) -> Reduced glutathione + H+ + D-lactate in the cytoplasm. Hydroxyacylglutathione Hydrolase (EC 3.1.2.6), encoded by TX78_RS09655.
- H2O + (S)-lactaldehyde + NAD+ -> 2 H+ + L-lactate + NADH in the cytoplasm. Lactaldehyde Dehydrogenase (EC 1.2.1.22), encoded by TX78_RS09400 and TX78_RS09400.
- 2 Ferricytochrome c + L-lactate -> 2 Ferrocytochrome C + 2 H+ + Pyruvate in the cytoplasm. L-Lactate dehydrogenase, irreversible, encoded by TX78_RS09410.
- L-lactate + Ubiquinone-8 -> Pyruvate + Ubiquinol-8 in the cytoplasm. L-Lactate dehydrogenase (ubiquinone) (EC 1.1.2.3), encoded by TX78_RS09410.
- L-lactate + Menaquinone 8 -> Menaquinol 8 + Pyruvate in the cytoplasm. L-Lactate dehydrogenase (menaquinone) (EC 1.1.2.3), encoded by TX78_RS09410.
- H+ + Oxaloacetate + phosphate <-> CO2 + H2O + Phosphoenolpyruvate in the cytoplasm. phosphoenolpyruvate carboxylase, reversible (EC 4.1.1.31), encoded by TX78_RS02490.

Genes: TX78_RS06725, TX78_RS04370, TX78_RS04885, TX78_RS02205, TX78_RS09215, TX78_RS09655, TX78_RS09400, TX78_RS09410, TX78_RS02490